Organism: Utricularia gibba
Source: MapMan bin assignment (PLAZA 5.0)

Genes assigned to this bin (1):
- unitig_26.g9518

MapMan bin: RNA biosynthesis > RNA polymerase II-dependent transcription > transcription co-activation > SAGA complex > DUB histone deubiquitinating module > component UBP22
Identifier: 15.3.4.3.2.2
Parent bin: RNA biosynthesis > RNA polymerase II-dependent transcription > transcription co-activation > SAGA complex > DUB histone deubiquitinating module
